Organism: Asparagus officinalis
Source: MapMan bin assignment (PLAZA 5.0)

Genes assigned to this bin (2):
- evm.TU.AsparagusV1_03.491.V1.1
- evm.TU.AsparagusV1_07.3325.V1.1

MapMan bin: RNA biosynthesis > RNA polymerase III-dependent transcription > TATA-box-binding protein (TBP)
Identifier: 15.4.1
Parent bin: RNA biosynthesis > RNA polymerase III-dependent transcription
